Cytoskeleton organisation > microtubular network > alpha-beta-Tubulin heterodimer > component beta-Tubulin
Chenopodium quinoa, MapMan bin assignment (PLAZA 5.0)

Identifier: 20.1.1.2
Parent bin: Cytoskeleton organisation > microtubular network > alpha-beta-Tubulin heterodimer

Genes assigned to this bin (12):
- LOC110711758 (tubulin beta-6 chain)
- LOC110686434 (tubulin beta chain-like)
- LOC110710654 (tubulin beta-6 chain-like)
- LOC110701002 (tubulin beta-5 chain-like)
- LOC110688336 (tubulin beta-2 chain-like)
- LOC110733409 (tubulin beta chain-like)
- AUR62010672
- LOC110702434 (tubulin beta-3 chain-like)
- LOC110702455 (tubulin beta-8 chain-like)
- LOC110683389 (tubulin beta-2 chain-like)
- LOC110736327 (tubulin beta-5 chain-like)
- AUR62010597
